A KEGG organism pathway
Organism: Acinetobacter proteolyticus (Prokaryotes > Bacteria > other Gammaproteobacteria > Acinetobacter)
Genes are placed on KEGG's reference pathway by orthology. The organism may not use every step.
Only part of this genome's gene assignments is listed here.

## Reaction sequence 1 (genes listed for only part of it)
(1) UDP-N-acetyl-alpha-D-glucosamine => UDP-3-O-(3-hydroxytetradecanoyl)-N-acetylglucosamine. (3R)-3-Hydroxytetradecanoyl-[acyl-carrier protein] + UDP-N-acetyl-alpha-D-glucosamine <=> Acyl-carrier protein + UDP-3-O-(3-hydroxytetradecanoyl)-N-acetylglucosamine (R04567, EC 2.3.1.129). Catalysed by UDP-N-acetylglucosamine acyltransferase: lpxA (PY247_17410).
(2) UDP-3-O-(3-hydroxytetradecanoyl)-N-acetylglucosamine => UDP-3-O-(3-hydroxytetradecanoyl)-D-glucosamine. Reaction R04587.
(3) UDP-3-O-(3-hydroxytetradecanoyl)-D-glucosamine => UDP-2,3-bis(3-hydroxytetradecanoyl)glucosamine. UDP-3-O-(3-hydroxytetradecanoyl)-D-glucosamine + (3R)-3-Hydroxytetradecanoyl-[acyl-carrier protein] <=> UDP-2,3-bis(3-hydroxytetradecanoyl)glucosamine + Acyl-carrier protein (R04550, EC 2.3.1.191). Catalysed by UDP-3-O-[3-hydroxymyristoyl] glucosamine N-acyltransferase: lpxD (PY247_17420).
(4) UDP-2,3-bis(3-hydroxytetradecanoyl)glucosamine => Lipid X. UDP-2,3-bis(3-hydroxytetradecanoyl)glucosamine + H2O <=> UMP + Lipid X (R04549, EC 3.6.1.54). Catalysed by UDP-2,3-diacylglucosamine hydrolase: PY247_13795.
(5) UDP-2,3-bis(3-hydroxytetradecanoyl)glucosamine + Lipid X => Lipid A disaccharide. UDP-2,3-bis(3-hydroxytetradecanoyl)glucosamine + Lipid X <=> UDP + Lipid A disaccharide (R04606, EC 2.4.1.182). Catalysed by lipid-A-disaccharide synthase: lpxB (PY247_17115).
(6) Lipid A disaccharide => 2,3,2'3'-Tetrakis(3-hydroxytetradecanoyl)-D-glucosaminyl-1,6-beta-D-glucosamine 1,4'-bisphosphate. ATP + Lipid A disaccharide <=> ADP + 2,3,2'3'-Tetrakis(3-hydroxytetradecanoyl)-D-glucosaminyl-1,6-beta-D-glucosamine 1,4'-bisphosphate (R04657, EC 2.7.1.130). Catalysed by tetraacyldisaccharide 4'-kinase: lpxK (PY247_15395).
(7) 2,3,2'3'-Tetrakis(3-hydroxytetradecanoyl)-D-glucosaminyl-1,6-beta-D-glucosamine 1,4'-bisphosphate => 3-Deoxy-D-manno-octulosonyl-lipid IV(A). Reaction R04658.
(8) 3-Deoxy-D-manno-octulosonyl-lipid IV(A) => KDO2-lipid IVA. Reaction R05074.
(9) KDO2-lipid IVA => Lauroyl-KDO2-lipid IV(A). Dodecanoyl-[acyl-carrier protein] + KDO2-lipid IVA <=> Lauroyl-KDO2-lipid IV(A) + Acyl-carrier protein (R05146, EC 2.3.1.241). Catalysed by Kdo2-lipid IVA lauroyltransferase/acyltransferase: PY247_02045, PY247_02835.
(10) Lauroyl-KDO2-lipid IV(A) => KDO2-lipid A. Reaction R05075.

## Further reactions
* 1-Dephospho-KDO2-lipid A => 1-PEtN-KDO2-lipid A. Phosphatidylethanolamine + 1-Dephospho-KDO2-lipid A <=> Diacylglycerol + 1-PEtN-KDO2-lipid A (R12202, EC 2.7.8.43). Catalysed by lipid A ethanolaminephosphotransferase: PY247_01195, PY247_19915.
* KDO2-lipid A => KDO2-lipid A 1-(2-aminoethyl diphosphate). Phosphatidylethanolamine + KDO2-lipid A <=> Diacylglycerol + KDO2-lipid A 1-(2-aminoethyl diphosphate) (R11555, EC 2.7.8.43). Catalysed by lipid A ethanolaminephosphotransferase: PY247_01195, PY247_19915.
* KDO2-lipid A 1-(2-aminoethyl diphosphate) => KDO2-lipid A 1,4'-bis(2-aminoethyl diphosphate). Phosphatidylethanolamine + KDO2-lipid A 1-(2-aminoethyl diphosphate) <=> Diacylglycerol + KDO2-lipid A 1,4'-bis(2-aminoethyl diphosphate) (R11557, EC 2.7.8.43). Catalysed by lipid A ethanolaminephosphotransferase: PY247_01195, PY247_19915.
* KDO2-lipid A => (S)-2-Hydroxymyristate-modified lipid A. KDO2-lipid A + 2-Oxoglutarate + Oxygen <=> (S)-2-Hydroxymyristate-modified lipid A + Succinate + CO2 (R12210, EC 1.14.11.-). Catalysed by beta-hydroxylase: lpxO (PY247_03510).
* Octadecanoyl-[acyl-carrier protein] + H. pylori KDO2-lipid IVA <=> Stearoyl-KDO2-lipid IVA + Acyl-carrier protein (R12193, EC 2.3.1.-). Catalysed by Kdo2-lipid IVA lauroyltransferase/acyltransferase: PY247_02045, PY247_02835.

Name of this pathway: Lipopolysaccharide biosynthesis - Acinetobacter proteolyticus
KEGG pathway aprl00540
Class: Metabolism > Glycan biosynthesis and metabolism
